Cyanoamino acid metabolism - Vibrio mimicus
KEGG pathway vmi00460
Organism: Vibrio mimicus (Prokaryotes > Bacteria > other Gammaproteobacteria > Vibrio)
Projected from a reference pathway through KEGG orthologs, so not all of it need apply to this organism.
Class: Metabolism > Metabolism of other amino acids

[Reactions]
* L-Asparagine => L-Aspartate. L-Asparagine + H2O <=> L-Aspartate + Ammonia (R00485, EC 3.5.1.1). Catalysed by L-asparaginase: AL543_19240; L-asparaginase / beta-aspartyl-peptidase: AL543_07880.
* 3-Cyano-L-alanine => gamma-Glutamyl-beta-cyanoalanine. 3-Cyano-L-alanine + L-Glutamate <=> gamma-Glutamyl-beta-cyanoalanine + H2O (R03970, EC 2.3.2.2). Catalysed by gamma-glutamyltranspeptidase / glutathione hydrolase: ggt (AL543_10070).
* 3-Aminopropiononitrile => gamma-Glutamyl-beta-aminopropiononitrile. 3-Aminopropiononitrile + L-Glutamate <=> gamma-Glutamyl-beta-aminopropiononitrile + H2O (R03971, EC 2.3.2.2). Catalysed by gamma-glutamyltranspeptidase / glutathione hydrolase: ggt.
* Glycine <=> L-Serine. 5,10-Methylenetetrahydrofolate + Glycine + H2O <=> Tetrahydrofolate + L-Serine (R00945, EC 2.1.2.1). Catalysed by glycine hydroxymethyltransferase: glyA (AL543_05665), glyA (AL543_13850).
